EMBL GEMs Thioclava dalianensis DLFJ1 1: Valine, leucine and isoleucine degradation
Organism: Thioclava dalianensis DLFJ1 1
4 reactions and 2 genes.
The model file names no subsystems; reactions are grouped by the subsystem or pathway that their identifiers have in BiGG, VMH, KEGG or MetaCyc, so a group may be only a fragment of its pathway.

1. 2 Methylprop 2 enoyl CoA  2 Methylbut 2 enoyl CoA (ECOAH9ir), EC 4.2.1.17
   H2O + Trans-2-Methylbut-2-enoyl-CoA <-> (S)-3-Hydroxy-2-methylbutyryl-CoA  (cytosol)
   Genes: WP_038064168.1

2. 3 hydroxyacyl CoA dehydrogenase  2 Methylacetoacetyl CoA (HACD9), EC 1.1.1.35
   NAD+ + (S)-3-Hydroxy-2-methylbutyryl-CoA <-> H+ + NADH + 2-Methyl-3-acetoacetyl-CoA  (cytosol)

3. 2-Methylacetyl-CoA thiolase (MACCOAT), EC 2.3.1.9
   CoA + 2-Methyl-3-acetoacetyl-CoA -> Acetyl-CoA + Propanoyl-CoA  (cytosol)
   Genes: WP_038061710.1

4. 2-oxoisovalerate dehydrogenase (acylating; 3-methyl-2-oxopentanoate) (OIVD3), EC 1.2.1.25
   (S)-3-Methyl-2-oxopentanoate + CoA + NAD+ -> CO2 + NADH + 2-Methylbutanoyl-CoA  (cytosol)

Genes: WP_038064168.1, WP_038061710.1